Ascorbate and aldarate metabolism - Dermochelys coriacea (leatherback sea turtle)
KEGG pathway dcc00053
Organism: Dermochelys coriacea (leatherback sea turtle) (Eukaryotes > Animals > Reptiles > Testudines)
Projected from a reference pathway through KEGG orthologs, so not all of it need apply to this organism.
Class: Metabolism > Carbohydrate metabolism

Ascorbate biosynthesis, animals, glucose-1P => ascorbate (module M00129, complete in this genome)
(1) D-Glucose 1-phosphate => UDP-glucose. UTP + D-Glucose 1-phosphate <=> Diphosphate + UDP-glucose (R00289, EC 2.7.7.9). Catalysed by UTP--glucose-1-phosphate uridylyltransferase: UGP2 (119852700).
(2) UDP-glucose => UDP-glucuronate. UDP-glucose + H2O + 2 NAD+ <=> UDP-glucuronate + 2 NADH + 2 H+ (R00286, EC 1.1.1.22). Catalysed by UDPglucose 6-dehydrogenase: UGDH (119855003).
(3) UDP-glucuronate <=> beta-D-Glucuronoside. UDP-glucuronate + ROH <=> UDP + beta-D-Glucuronoside (R01383, EC 2.4.1.17). Catalysed by glucuronosyltransferase: 119855035, 119863748, 122460110.
(4) beta-D-Glucuronoside => D-Glucuronate. H2O + beta-D-Glucuronoside <=> D-Glucuronate + Alcohol (R01478, EC 3.2.1.31). Catalysed by beta-glucuronidase: GUSB (119844449); klotho: KL (119850097).
(5) D-Glucuronate <=> L-Gulonate. L-Gulonate + NADP+ <=> D-Glucuronate + NADPH + H+ (R01481, EC 1.1.1.2). Catalysed by alcohol dehydrogenase (NADP+): AKR1A1 (119859971).
(6) L-Gulonate <=> L-Gulono-1,4-lactone. L-Gulono-1,4-lactone + H2O <=> L-Gulonate (R02933, EC 3.1.1.17). Catalysed by gluconolactonase: RGN (119859877), 119862421.
(7) L-Gulono-1,4-lactone => Ascorbate. L-Gulono-1,4-lactone + Oxygen <=> L-xylo-Hexulonolactone + Hydrogen peroxide (R03184, EC 1.1.3.8). Catalysed by L-gulonolactone oxidase: 119852598. Then: Ascorbate <=> L-xylo-Hexulonolactone (R00647). Non-enzymatic. Alternatively: L-Gulono-1,4-lactone + Oxygen <=> Ascorbate + Hydrogen peroxide (R10053, EC 1.1.3.8). Catalysed by L-gulonolactone oxidase: 119852598.

Further reactions
  myo-Inositol => D-Glucuronate. myo-Inositol + Oxygen <=> D-Glucuronate + H2O (R01184, EC 1.13.99.1). Catalysed by inositol oxygenase: MIOX (119862372).
  L-Galactose => L-Galactono-1,4-lactone. L-Galactose + NAD+ <=> L-Galactono-1,4-lactone + NADH + H+ (R07675, EC 1.1.1.122). Catalysed by D-threo-aldose 1-dehydrogenase: HSD17B14 (119847231).
  UDP-glucuronate => D-Glucuronate. UDP-glucuronate + H2O <=> UDP + D-Glucuronate (R08615, EC 2.4.1.17). Catalysed by glucuronosyltransferase: 119855035, 119863748, 122460110.
  D-Glucuronolactone <=> D-Glucarate. D-Glucuronolactone + NAD+ + 2 H2O <=> D-Glucarate + NADH + H+ (R02957, EC 1.2.1.3). Catalysed by aldehyde dehydrogenase (NAD+): ALDH2 (119843761), ALDH3A2 (119844509), ALDH16A1 (119847241); aldehyde dehydrogenase family 9 member A1: ALDH9A1 (119859999); aldehyde dehydrogenase family 7 member A1: ALDH7A1 (119855754).
  2,5-Dioxopentanoate <=> 2-Oxoglutarate. 2,5-Dioxopentanoate + NADP+ + H2O <=> 2-Oxoglutarate + NADPH + H+ (R00264, EC 1.2.1.3). Catalysed by aldehyde dehydrogenase (NAD+): ALDH2, ALDH3A2, ALDH16A1.

Modules complete in this genome
  Ascorbate biosynthesis, animals, glucose-1P => ascorbate (M00129)
